Glycolysis / Gluconeogenesis in Pseudomonas alloputida
Subsystem of 1940621.7 (emmamglass/ProbioticsAndWomensHealth), a genome-scale metabolic model of Pseudomonas alloputida. It holds 29 reactions and 90 genes.
The model file names no subsystems; reactions are grouped by the subsystem or pathway that their identifiers have in BiGG, VMH, KEGG or MetaCyc, so a group may be only a fragment of its pathway.
Gene identifiers with a prefix, such as ppu:PP_3578, appear to be sequence matches in KEGG and can belong to other species.

1. Phosphoglucomutase (rxn33867_c), EC 5.4.2.2, 5.4.2.5
   Glucose-1-phosphate <=> D-glucose-6-phosphate  (cytosol)
   Genes: ppu:PP_3578 or ppu:PP_1777 or salx:SALLE_v1c03860 or ppu:PP_5288

2. Glucose-6-Phosphate Isomerase (rxn34220_c), EC 5.1.3.15, 5.3.1.9
   D-glucose-6-phosphate <=> beta-D-Glucose 6-phosphate  (cytosol)
   Genes: ppu:PP_1808 or vei:Veis_4222 or sacz:AOT14_00440 or acx:Achr_25900 or xsa:SB85_13350 or ppt:PPS_1450 or splb:SFPGR_17730 or kuy:FY550_12430 or ppu:PP_4701 or ppu:PP_5332

3. Glucose-6-Phosphate Isomerase (rxn33486_c), EC 5.3.1.9
   beta-D-Glucose 6-phosphate <=> D-fructose-6-phosphate  (cytosol)
   Genes: ppu:PP_1808 or vei:Veis_4222 or acx:Achr_25900 or ppt:PPS_1450 or ppu:PP_4701

4. Glucokinase (rxn33404_c), EC 2.7.1.1, 2.7.1.2
   beta-D-Glucose + ATP <=> ADP + H+ + beta-D-Glucose 6-phosphate  (cytosol)
   Genes: upi:EJG51_007175 or upv:EJN92_03410 or ppu:PP_1011

5. ATP:oxaloacetate carboxy-lyase (transphosphorylating) (rxn35519_c), EC 4.1.1.49
   ATP + Oxaloacetate <=> Phosphoenolpyruvate + ADP + CO2  (cytosol)
   Genes: ppf:Pput_0268

6. ATP:pyruvate 2-O-phosphotransferase (rxn35242_c), EC 2.7.1.40
   ADP + Phosphoenolpyruvate + H+ <=> ATP + Pyruvate  (cytosol)
   Genes: ppu:PP_4301 or ppu:PP_1362

7. pyruvate dehydrogenase E1 component alpha subunit (rxn31361_c), EC 1.2.4.1, 2.2.1.6, 4.1.1.1
   Pyruvate + TPP + H+ => 2-Hydroxyethyl-ThPP + CO2  (cytosol)
   Genes: ppu:PP_0339 or ppu:PP_1394 or pses:PSCI_0905 or ppu:PP_4679 or ppuh:B479_25845 or rub:GBA63_11955 or ppx:T1E_5412 or ppd:Ppro_1027 or ppu:PP_1157 or ppu:PP_4680

8. 2-(alpha-Hydroxyethyl)thiamine diphosphate:lipoamide (rxn34254_c), EC 1.2.4.1
   Lipoamide + 2-Hydroxyethyl-ThPP <=> TPP + S-Acetyldihydrolipoamide  (cytosol)
   Genes: ppu:PP_0339 or ppd:Ppro_1027

9. DIHYDLIPACETRANS-RXN (rxn38077_c), EC 2.3.1.12
   Dihydrolipoamide + Acetyl-CoA <=> S-Acetyldihydrolipoamide + CoA  (cytosol)
   Genes: noh:G5V57_30820 or ppu:PP_0553 or ppu:PP_0338 or dor:Desor_4331

10. 14-3-2-protein (rxn37953_c), EC 4.2.1.11
   2-Phospho-D-glycerate <=> H2O + Phosphoenolpyruvate  (cytosol)
   Genes: pfla:Pflav_081640 or ppu:PP_1612

11. Gtp:Oxaloacetate Carboxy-Lyase (Adding Gtp;Phosphoenolpyruvate-Forming) (rxn00305_c), EC 4.1.1.32
   Oxaloacetate + GTP <=> CO2 + GDP + Phosphoenolpyruvate  (cytosol)
   Genes: tbz:BK011_03200

12. ALCOHOL-DEHYDROG-RXN (rxn38034_c), EC 1.1.1.1, 1.1.1.71
   Ethanol + NAD <=> NADH + H+ + Acetaldehyde  (cytosol)
   Genes: cnc:CNE_1c17820 or bxe:Bxe_C1266 or ppf:Pput_3080 or ppu:PP_2803 or ams:AMIS_46280 or esi:Exig_1536 or reh:H16_B1699 or ppu:PP_3839 or rpc:RPC_2107 or ppb:PPUBIRD1_3999 or ddl:Desdi_2924 or bul:BW21_1944 or btw:BF38_4662 or bgl:bglu_2g14850

13. Aldehyde Dehydrogenase, Putative / Antiquitin, Putative (rxn31363_c), EC 1.2.1.3, 1.2.1.4, 1.2.1.5
   H2O + NADP + Acetaldehyde <=> Acetate + NADPH + 2 H+  (cytosol)
   Genes: ppu:PP_0545 or ppu:PP_2680

14. Aldehyde Dehydrogenase, Putative (Aldh) (rxn31362_c), EC 1.2.1.3, 1.2.1.5
   H2O + NAD + Acetaldehyde <=> NADH + Acetate + 2 H+  (cytosol)
   Genes: ppu:PP_5258 or ppx:T1E_3939 or bxe:Bxe_A0172 or ctt:CtCNB1_3907 or cnc:CNE_BB1p05400

15. Acetyl-Coa Synthetase (rxn30338_c), EC 6.2.1.1
   ATP + CoA + Acetate => PPi + AMP + Acetyl-CoA + H+  (cytosol)
   Genes: ppu:PP_4487 or ppu:PP_4702 or azz:DEW08_02685 or ppu:PP_2213 or tos:Theos_1269 or hyb:Q5W_03760

16. Acetate--Coa Ligase (Adp-Forming) (rxn31758_c), EC 6.2.1.13
   ATP + CoA + Acetate <=> ADP + Phosphate + Acetyl-CoA  (cytosol)
   Genes: mez:Mtc_1391

17. D-fructose 1,6-diphosphatase (rxn30665_c), EC 3.1.3.11
   1,6-di-O-phosphonato-beta-D-fructofuranose + H2O <=> Phosphate + 6-O-phosphonato-beta-D-fructofuranose  (cytosol)
   Genes: ppu:PP_5040

18. RXN-6182 (rxn38399_c), EC 5.3.1.9
   6-O-phosphonato-alpha-D-glucopyranose <=> 6-O-phosphonato-beta-D-fructofuranose  (cytosol)
   Genes: ppu:PP_1808 or vei:Veis_4222 or acx:Achr_25900 or ppt:PPS_1450 or ppu:PP_4701

19. Enzyme N6-(Dihydrolipoyl)Lysine:Nad+ Oxidoreductase; Dihydrolipoyl Dehydrogenase (rxn31329_c), EC 1.8.1.4
   Dihydrolipoamide-E + NAD <=> Enzyme N6-(lipoyl)lysine + NADH + H+  (cytosol)
   Genes: ppu:PP_5366 or ppu:PP_4404 or ppu:PP_4187 or hgi:ABY42_14755

20. ATP:alpha-D-glucose 6-phosphotransferase (rxn38359_c), EC 2.7.1.1, 2.7.1.2
   ATP + ALPHA-D-GLUCOSE <=> ADP + H+ + 6-O-phosphonato-alpha-D-glucopyranose  (cytosol)
   Genes: upi:EJG51_007175 or upv:EJN92_03410 or ppu:PP_1011

21. Itp:Oxaloacetate Carboxy-Lyase (Adding Itp; Phosphoenolpyruvate-Forming) (rxn00519_c), EC 4.1.1.32
   Oxaloacetate + ITP => IDP + CO2 + Phosphoenolpyruvate  (cytosol)
   Genes: tbz:BK011_03200

22. Ethanol:Cytochrome C Oxidoreductase (rxn03517_c), EC 1.1.2.8
   Pyrroloquinoline-quinone + Ethanol => Acetaldehyde + PQQH2  (cytosol)
   Genes: ppu:PP_2679 or ppu:PP_2674 or dge:Dgeo_1149

23. 1,6-Diphosphofructose aldolase (rxn38097_c), EC 4.1.2.13
   1,6-di-O-phosphonato-beta-D-fructofuranose <=> Glycerone-phosphate + Glyceraldehyde3-phosphate  (cytosol)
   Genes: ppu:PP_4960

24. Triosephosphate Isomerase (rxn33035_c), EC 5.3.1.1
   Glyceraldehyde3-phosphate <=> Glycerone-phosphate  (cytosol)
   Genes: ppu:PP_4715

25. D-glyceraldehyde 3-phosphate:NADP+ oxidoreductase (rxn00779_c), EC 1.2.1.9
   H2O + NADP + Glyceraldehyde3-phosphate <=> NADPH + 2 H+ + 3-Phosphoglycerate  (cytosol)
   Genes: ppu:PP_0665 or ppu:PP_3443

26. 2-Phospho-D-glycerate 2,3-phosphomutase (rxn35234_c), EC 5.4.2.1, 5.4.2.11, 5.4.2.12
   3-Phosphoglycerate <=> 2-Phospho-D-glycerate  (cytosol)
   Genes: ppz:H045_18970 or pvd:CFBP1590__5091 or ppu:PP_5056 or nga:Ngar_c25610 or mtp:Mthe_0987 or rqi:C1M55_11805 or hpel:HZS54_02680

27. 3-PGK (rxn38257_c), EC 2.7.2.3
   ATP + 3-Phosphoglycerate <=> 1,3-Bisphospho-D-glycerate + ADP  (cytosol)
   Genes: ppu:PP_4963 or dsd:GD606_04755

28. 3-phosphoglyceraldehyde dehydrogenase (rxn38113_c), EC 1.2.1.12, 1.2.1.59
   NAD + Phosphate + Glyceraldehyde3-phosphate <=> NADH + H+ + 1,3-Bisphospho-D-glycerate  (cytosol)
   Genes: ppu:PP_1009 or ppu:PP_2149 or xyk:GT347_12830

29. Aldose 1-epimerase (rxn34185_c), EC 5.1.3.3
   D-Glucose <=> beta-D-Glucose  (cytosol)
   Genes: ppu:PP_1165

Genes: noh:G5V57_30820, ppu:PP_0553, ppu:PP_0338, dor:Desor_4331, ppu:PP_1808, vei:Veis_4222, sacz:AOT14_00440, acx:Achr_25900, xsa:SB85_13350, ppt:PPS_1450, splb:SFPGR_17730, kuy:FY550_12430, ppu:PP_4701, ppu:PP_5332, ppu:PP_0545, ppu:PP_2680, ppu:PP_5258, ppx:T1E_3939, bxe:Bxe_A0172, ctt:CtCNB1_3907, cnc:CNE_BB1p05400, ppu:PP_3578, ppu:PP_1777, salx:SALLE_v1c03860, ppu:PP_5288, ppf:Pput_0268, cnc:CNE_1c17820, bxe:Bxe_C1266, ppf:Pput_3080, ppu:PP_2803, ams:AMIS_46280, esi:Exig_1536, reh:H16_B1699, ppu:PP_3839, rpc:RPC_2107, ppb:PPUBIRD1_3999, ddl:Desdi_2924, bul:BW21_1944, btw:BF38_4662, bgl:bglu_2g14850, ppz:H045_18970, pvd:CFBP1590__5091, ppu:PP_5056, nga:Ngar_c25610, mtp:Mthe_0987, rqi:C1M55_11805, hpel:HZS54_02680, ppu:PP_5040, ppu:PP_5366, ppu:PP_4404, ppu:PP_4187, hgi:ABY42_14755, ppu:PP_4963, dsd:GD606_04755, upi:EJG51_007175, upv:EJN92_03410, ppu:PP_1011, ppu:PP_4301, ppu:PP_1362, pfla:Pflav_081640, ppu:PP_1612, ppu:PP_4487, ppu:PP_4702, azz:DEW08_02685, ppu:PP_2213, tos:Theos_1269, hyb:Q5W_03760, tbz:BK011_03200, ppu:PP_4715, ppu:PP_0665, ppu:PP_3443, ppu:PP_0339, ppu:PP_1394, pses:PSCI_0905, ppu:PP_4679, ppuh:B479_25845, rub:GBA63_11955, ppx:T1E_5412, ppd:Ppro_1027, ppu:PP_1157, ppu:PP_4680, ppu:PP_2679, ppu:PP_2674, dge:Dgeo_1149, ppu:PP_4960, ppu:PP_1009, ppu:PP_2149, xyk:GT347_12830, mez:Mtc_1391, ppu:PP_1165